One subsystem of AGORA2 Klebsiella oxytoca ERR2221399, a genome-scale metabolic model of Klebsiella oxytoca ERR2221399, version 2.01: 119 reactions and 22 genes (part 1 of 2).
Reactions are grouped by the subsystem they have in other AGORA2 strains.

reaction | equation | compartment | EC | gene rule | PMID
enoyl-[acyl-carrier-protein] reductase (NADH) (n-C10:0) | H+ + NADH + trans-Dec-2-enoyl-[acyl-carrier protein] → Decanoyl-ACP (n-C10:0ACP) + NAD+ | cytoplasm | 1.3.1.9 | ERR2221399.contigs.RAST.CDS.2491 | -
3-oxoacyl-[acyl-carrier-protein] synthase (n-C12:0) | Decanoyl-ACP (n-C10:0ACP) + H+ + Malonyl-[acyl-carrier protein] → 3-Oxododecanoyl-[acyl-carrier protein] + acyl carrier protein + CO2 | cytoplasm | 2.3.1.41 | ((ERR2221399.contigs.RAST.CDS.1784 or ERR2221399.contigs.RAST.CDS.3046 or ERR2221399.contigs.RAST.CDS.3475) and ERR2221399.contigs.RAST.CDS.3479) or ERR2221399.contigs.RAST.CDS.2234 | -
3-oxoacyl-[acyl-carrier-protein] reductase (n-C12:0) | 3-Oxododecanoyl-[acyl-carrier protein] + H+ + NADPH ⇌ (R)-3-Hydroxydodecanoyl-[acyl-carrier protein] + NADP+ | cytoplasm | 1.1.1.100 | ERR2221399.contigs.RAST.CDS.3700 or ERR2221399.contigs.RAST.CDS.4932 or ERR2221399.contigs.RAST.CDS.2820 or ERR2221399.contigs.RAST.CDS.4348 or ERR2221399.contigs.RAST.CDS.3477 or ERR2221399.contigs.RAST.CDS.1788 or ERR2221399.contigs.RAST.CDS.3043 or ERR2221399.contigs.RAST.CDS.2790 or ERR2221399.contigs.RAST.CDS.224 or ERR2221399.contigs.RAST.CDS.4649 or ERR2221399.contigs.RAST.CDS.1034 | -
Fatty-acyl-ACP synthase (n-C14:0ACP), reversed | acyl carrier protein + CO2 + H2O + Myristoyl-ACP (n-C14:0ACP) + 2 NADP+ → Dodecanoyl-ACP (n-C12:0ACP) + 3 H+ + Malonyl-[acyl-carrier protein] + 2 NADPH | cytoplasm | - | - | -
3-oxoacyl-[acyl-carrier-protein] synthase (n-C14:0) | Dodecanoyl-ACP (n-C12:0ACP) + H+ + Malonyl-[acyl-carrier protein] → 3-Oxotetradecanoyl-[acyl-carrier protein] + acyl carrier protein + CO2 | cytoplasm | 2.3.1.41 | ((ERR2221399.contigs.RAST.CDS.3046 or ERR2221399.contigs.RAST.CDS.3475 or ERR2221399.contigs.RAST.CDS.1784) and ERR2221399.contigs.RAST.CDS.3479) or ERR2221399.contigs.RAST.CDS.2234 | -
3-oxoacyl-[acyl-carrier-protein] reductase (n-C14:0) | 3-Oxotetradecanoyl-[acyl-carrier protein] + H+ + NADPH ⇌ (R)-3-Hydroxytetradecanoyl-[acyl-carrier protein] + NADP+ | cytoplasm | 1.1.1.100 | ERR2221399.contigs.RAST.CDS.2820 or ERR2221399.contigs.RAST.CDS.4348 or ERR2221399.contigs.RAST.CDS.3477 or ERR2221399.contigs.RAST.CDS.4932 or ERR2221399.contigs.RAST.CDS.3700 or ERR2221399.contigs.RAST.CDS.4649 or ERR2221399.contigs.RAST.CDS.1034 or ERR2221399.contigs.RAST.CDS.1788 or ERR2221399.contigs.RAST.CDS.3043 or ERR2221399.contigs.RAST.CDS.2790 or ERR2221399.contigs.RAST.CDS.224 | -
3-oxoacyl-[acyl-carrier-protein] synthase (n-C10:0) | H+ + Malonyl-[acyl-carrier protein] + Octanoyl-ACP (n-C8:0ACP) → 3-Oxodecanoyl-[acyl-carrier protein] + acyl carrier protein + CO2 | cytoplasm | 2.3.1.41 | (ERR2221399.contigs.RAST.CDS.3479 and (ERR2221399.contigs.RAST.CDS.1784 or ERR2221399.contigs.RAST.CDS.3046 or ERR2221399.contigs.RAST.CDS.3475)) or ERR2221399.contigs.RAST.CDS.2234 | -
3-oxoacyl-[acyl-carrier-protein] reductase (n-C10:0) | 3-Oxodecanoyl-[acyl-carrier protein] + H+ + NADPH ⇌ (R)-3-Hydroxydecanoyl-[acyl-carrier protein] + NADP+ | cytoplasm | 1.1.1.100 | ERR2221399.contigs.RAST.CDS.4348 or ERR2221399.contigs.RAST.CDS.3477 or ERR2221399.contigs.RAST.CDS.2820 or ERR2221399.contigs.RAST.CDS.3700 or ERR2221399.contigs.RAST.CDS.4932 or ERR2221399.contigs.RAST.CDS.1034 or ERR2221399.contigs.RAST.CDS.4649 or ERR2221399.contigs.RAST.CDS.224 or ERR2221399.contigs.RAST.CDS.1788 or ERR2221399.contigs.RAST.CDS.3043 or ERR2221399.contigs.RAST.CDS.2790 | -
10-methyl-undecanoyl-ACPmalonyl-[acyl-carrier-protein] C-acyltransferase (decarboxylating) | 10-methyl-undecanoyl-ACP + H+ + Malonyl-[acyl-carrier protein] → 12-methyl-3-oxo-tridecanoyl-ACP + acyl carrier protein + CO2 | cytoplasm | 2.3.1.41 | (ERR2221399.contigs.RAST.CDS.3046 or ERR2221399.contigs.RAST.CDS.3475 or ERR2221399.contigs.RAST.CDS.1784) and ERR2221399.contigs.RAST.CDS.3479 | -
12-methyl-3-oxo-tridecanoyl-ACPNADP+ oxidoreductase | 12-methyl-3-oxo-tridecanoyl-ACP + H+ + NADPH ⇌ 12-methyl-3-hydroxy-tridecanoyl-ACP + NADP+ | cytoplasm | 1.1.1.100 | ERR2221399.contigs.RAST.CDS.224 or ERR2221399.contigs.RAST.CDS.3043 or ERR2221399.contigs.RAST.CDS.1788 or ERR2221399.contigs.RAST.CDS.2790 or ERR2221399.contigs.RAST.CDS.1034 or ERR2221399.contigs.RAST.CDS.4649 or ERR2221399.contigs.RAST.CDS.4932 or ERR2221399.contigs.RAST.CDS.3700 or ERR2221399.contigs.RAST.CDS.4348 or ERR2221399.contigs.RAST.CDS.3477 or ERR2221399.contigs.RAST.CDS.2820 | -
10-methyl-dodecanoyl-ACPmalonyl-[acyl-carrier-protein] C-acyltransferase (decarboxylating) | 10-methyl-dodecanoyl-ACP + H+ + Malonyl-[acyl-carrier protein] → 12-methyl-3-oxo-tetra-decanoyl-ACP + acyl carrier protein + CO2 | cytoplasm | 2.3.1.41 | ERR2221399.contigs.RAST.CDS.3479 and (ERR2221399.contigs.RAST.CDS.1784 or ERR2221399.contigs.RAST.CDS.3475 or ERR2221399.contigs.RAST.CDS.3046) | -
12-methyl-3-oxo-tetra-decanoyl-ACPNADP+ oxidoreductase | 12-methyl-3-oxo-tetra-decanoyl-ACP + H+ + NADPH ⇌ 12-methyl-3-hydroxy-tetra-decanoyl-ACP + NADP+ | cytoplasm | 1.1.1.100 | ERR2221399.contigs.RAST.CDS.2820 or ERR2221399.contigs.RAST.CDS.4348 or ERR2221399.contigs.RAST.CDS.3477 or ERR2221399.contigs.RAST.CDS.4932 or ERR2221399.contigs.RAST.CDS.3700 or ERR2221399.contigs.RAST.CDS.4649 or ERR2221399.contigs.RAST.CDS.1034 or ERR2221399.contigs.RAST.CDS.1788 or ERR2221399.contigs.RAST.CDS.3043 or ERR2221399.contigs.RAST.CDS.2790 or ERR2221399.contigs.RAST.CDS.224 | -
12-methyl-3-hydroxy-tetra-decanoyl-ACP hydro-lyase | 12-methyl-3-hydroxy-tetra-decanoyl-ACP → 12-methyl-trans-tetra-dec-2-enoyl-ACP + H2O | cytoplasm | 4.2.1.59 | - | -
12-methyl-trans-tetra-dec-2-enoyl-ACPNAD+ oxidoreductase (A-specific) | 12-methyl-trans-tetra-dec-2-enoyl-ACP + H+ + NADH → 12-methyl-tetra-decanoyl-ACP + NAD+ | cytoplasm | 1.3.1.9 | ERR2221399.contigs.RAST.CDS.2491 | -
12-methyl-tetra-decanoyl-ACPmalonyl-[acyl-carrier-protein] C-acyltransferase (decarboxylating) | 12-methyl-tetra-decanoyl-ACP + H+ + Malonyl-[acyl-carrier protein] → 14-methyl-3-oxo-hexa-decanoyl-ACP + acyl carrier protein + CO2 | cytoplasm | 2.3.1.41 | (ERR2221399.contigs.RAST.CDS.1784 or ERR2221399.contigs.RAST.CDS.3046 or ERR2221399.contigs.RAST.CDS.3475) and ERR2221399.contigs.RAST.CDS.3479 | -
14-methyl-3-oxo-hexa-decanoyl-ACPNADP+ oxidoreductase | 14-methyl-3-oxo-hexa-decanoyl-ACP + H+ + NADPH ⇌ 14-methyl-3-hydroxy-hexa-decanoyl-ACP + NADP+ | cytoplasm | 1.1.1.100 | ERR2221399.contigs.RAST.CDS.1034 or ERR2221399.contigs.RAST.CDS.4649 or ERR2221399.contigs.RAST.CDS.224 or ERR2221399.contigs.RAST.CDS.3043 or ERR2221399.contigs.RAST.CDS.1788 or ERR2221399.contigs.RAST.CDS.2790 or ERR2221399.contigs.RAST.CDS.4348 or ERR2221399.contigs.RAST.CDS.3477 or ERR2221399.contigs.RAST.CDS.2820 or ERR2221399.contigs.RAST.CDS.3700 or ERR2221399.contigs.RAST.CDS.4932 | -
14-methyl-3-hydroxy-hexa-decanoyl-ACP hydro-lyase | 14-methyl-3-hydroxy-hexa-decanoyl-ACP → 14-methyl-trans-hexa-dec-2-enoyl-ACP + H2O | cytoplasm | 4.2.1.59 | - | -
14-methyl-trans-hexa-dec-2-enoyl-ACPNAD+ oxidoreductase (A-specific) | 14-methyl-trans-hexa-dec-2-enoyl-ACP + H+ + NADH → 14-methyl-hexa-decanoyl-ACP + NAD+ | cytoplasm | 1.3.1.9 | ERR2221399.contigs.RAST.CDS.2491 | -
11-methyl-dodecanoyl-ACPmalonyl-[acyl-carrier-protein] C-acyltransferase (decarboxylating) | 11-methyl-dodecanoyl-ACP + H+ + Malonyl-[acyl-carrier protein] → 13-methyl-3-oxo-tetra-decanoyl-ACP + acyl carrier protein + CO2 | cytoplasm | 2.3.1.41 | ERR2221399.contigs.RAST.CDS.3479 and (ERR2221399.contigs.RAST.CDS.3475 or ERR2221399.contigs.RAST.CDS.3046 or ERR2221399.contigs.RAST.CDS.1784) | -
13-methyl-3-oxo-tetra-decanoyl-ACPNADP+ oxidoreductase | 13-methyl-3-oxo-tetra-decanoyl-ACP + H+ + NADPH ⇌ 13-methyl-3-hydroxy-tetra-decanoyl-ACP + NADP+ | cytoplasm | 1.1.1.100 | ERR2221399.contigs.RAST.CDS.4348 or ERR2221399.contigs.RAST.CDS.3477 or ERR2221399.contigs.RAST.CDS.2820 or ERR2221399.contigs.RAST.CDS.4932 or ERR2221399.contigs.RAST.CDS.3700 or ERR2221399.contigs.RAST.CDS.1034 or ERR2221399.contigs.RAST.CDS.4649 or ERR2221399.contigs.RAST.CDS.224 or ERR2221399.contigs.RAST.CDS.1788 or ERR2221399.contigs.RAST.CDS.3043 or ERR2221399.contigs.RAST.CDS.2790 | -
13-methyl-3-hydroxy-tetra-decanoyl-ACP hydro-lyase | 13-methyl-3-hydroxy-tetra-decanoyl-ACP → 13-methyl-trans-tetra-dec-2-enoyl-ACP + H2O | cytoplasm | 4.2.1.59 | - | -
13-methyl-trans-tetra-dec-2-enoyl-ACPNAD+ oxidoreductase (A-specific) | 13-methyl-trans-tetra-dec-2-enoyl-ACP + H+ + NADH → 13-methyl-tetra-decanoyl-ACP + NAD+ | cytoplasm | 1.3.1.9 | ERR2221399.contigs.RAST.CDS.2491 | -
13-methyl-tetra-decanoyl-ACPmalonyl-[acyl-carrier-protein] C-acyltransferase (decarboxylating) | 13-methyl-tetra-decanoyl-ACP + H+ + Malonyl-[acyl-carrier protein] → 15-methyl-3-oxo-hexa-decanoyl-ACP + acyl carrier protein + CO2 | cytoplasm | 2.3.1.41 | (ERR2221399.contigs.RAST.CDS.3475 or ERR2221399.contigs.RAST.CDS.3046 or ERR2221399.contigs.RAST.CDS.1784) and ERR2221399.contigs.RAST.CDS.3479 | -
15-methyl-3-oxo-hexa-decanoyl-ACPNADP+ oxidoreductase | 15-methyl-3-oxo-hexa-decanoyl-ACP + H+ + NADPH ⇌ 15-methyl-3-hydroxy-hexa-decanoyl-ACP + NADP+ | cytoplasm | 1.1.1.100 | ERR2221399.contigs.RAST.CDS.3700 or ERR2221399.contigs.RAST.CDS.4932 or ERR2221399.contigs.RAST.CDS.2820 or ERR2221399.contigs.RAST.CDS.3477 or ERR2221399.contigs.RAST.CDS.4348 or ERR2221399.contigs.RAST.CDS.2790 or ERR2221399.contigs.RAST.CDS.1788 or ERR2221399.contigs.RAST.CDS.3043 or ERR2221399.contigs.RAST.CDS.224 or ERR2221399.contigs.RAST.CDS.4649 or ERR2221399.contigs.RAST.CDS.1034 | -
15-methyl-3-hydroxy-hexa-decanoyl-ACP hydro-lyase | 15-methyl-3-hydroxy-hexa-decanoyl-ACP → 15-methyl-trans-hexa-dec-2-enoyl-ACP + H2O | cytoplasm | 4.2.1.59 | - | -
15-methyl-trans-hexa-dec-2-enoyl-ACPNAD+ oxidoreductase (A-specific) | 15-methyl-trans-hexa-dec-2-enoyl-ACP + H+ + NADH → 15-methyl-hexa-decanoyl-ACP + NAD+ | cytoplasm | 1.3.1.9 | ERR2221399.contigs.RAST.CDS.2491 | -
12-methyl-tridecanoyl-ACPmalonyl-[acyl-carrier-protein] C-acyltransferase (decarboxylating) | 12-methyl-tridecanoyl-ACP + H+ + Malonyl-[acyl-carrier protein] → 14-methyl-3-oxo-pentadecanoyl-ACP + acyl carrier protein + CO2 | cytoplasm | 2.3.1.41 | ERR2221399.contigs.RAST.CDS.3479 and (ERR2221399.contigs.RAST.CDS.3475 or ERR2221399.contigs.RAST.CDS.3046 or ERR2221399.contigs.RAST.CDS.1784) | -
14-methyl-3-oxo-pentadecanoyl-ACPNADP+ oxidoreductase | 14-methyl-3-oxo-pentadecanoyl-ACP + H+ + NADPH ⇌ 14-methyl-3-hydroxy-pentadecanoyl-ACP + NADP+ | cytoplasm | 1.1.1.100 | ERR2221399.contigs.RAST.CDS.224 or ERR2221399.contigs.RAST.CDS.2790 or ERR2221399.contigs.RAST.CDS.3043 or ERR2221399.contigs.RAST.CDS.1788 or ERR2221399.contigs.RAST.CDS.1034 or ERR2221399.contigs.RAST.CDS.4649 or ERR2221399.contigs.RAST.CDS.3700 or ERR2221399.contigs.RAST.CDS.4932 or ERR2221399.contigs.RAST.CDS.3477 or ERR2221399.contigs.RAST.CDS.4348 or ERR2221399.contigs.RAST.CDS.2820 | -
3-oxoacyl-[acyl-carrier-protein] synthase (n-C16:0) | H+ + Malonyl-[acyl-carrier protein] + Myristoyl-ACP (n-C14:0ACP) → 3-Oxohexadecanoyl-[acyl-carrier protein] + acyl carrier protein + CO2 | cytoplasm | 2.3.1.41 | ((ERR2221399.contigs.RAST.CDS.3046 or ERR2221399.contigs.RAST.CDS.3475 or ERR2221399.contigs.RAST.CDS.1784) and ERR2221399.contigs.RAST.CDS.3479) or ERR2221399.contigs.RAST.CDS.2234 | -
3-oxoacyl-[acyl-carrier-protein] reductase (n-C16:0) | 3-Oxohexadecanoyl-[acyl-carrier protein] + H+ + NADPH ⇌ R-3-hydroxypalmitoyl-[acyl-carrier protein] + NADP+ | cytoplasm | 1.1.1.100 | ERR2221399.contigs.RAST.CDS.224 or ERR2221399.contigs.RAST.CDS.2790 or ERR2221399.contigs.RAST.CDS.1788 or ERR2221399.contigs.RAST.CDS.3043 or ERR2221399.contigs.RAST.CDS.1034 or ERR2221399.contigs.RAST.CDS.4649 or ERR2221399.contigs.RAST.CDS.3700 or ERR2221399.contigs.RAST.CDS.4932 or ERR2221399.contigs.RAST.CDS.3477 or ERR2221399.contigs.RAST.CDS.4348 or ERR2221399.contigs.RAST.CDS.2820 | -
3-oxoacyl-[acyl-carrier-protein] synthase (n-C18:0) | H+ + Malonyl-[acyl-carrier protein] + Palmitoyl-ACP (n-C16:0ACP) → 3-Oxooctadecanoyl-[acyl-carrier protein] + acyl carrier protein + CO2 | cytoplasm | 2.3.1.41 | ERR2221399.contigs.RAST.CDS.3479 and (ERR2221399.contigs.RAST.CDS.1784 or ERR2221399.contigs.RAST.CDS.3046 or ERR2221399.contigs.RAST.CDS.3475) | -
3-oxoacyl-[acyl-carrier-protein] reductase (n-C18:0) | 3-Oxooctadecanoyl-[acyl-carrier protein] + H+ + NADPH ⇌ (R)-3-Hydroxyoctadecanoyl-[acyl-carrier protein] + NADP+ | cytoplasm | 1.1.1.100 | ERR2221399.contigs.RAST.CDS.4649 or ERR2221399.contigs.RAST.CDS.1034 or ERR2221399.contigs.RAST.CDS.1788 or ERR2221399.contigs.RAST.CDS.3043 or ERR2221399.contigs.RAST.CDS.2790 or ERR2221399.contigs.RAST.CDS.224 or ERR2221399.contigs.RAST.CDS.2820 or ERR2221399.contigs.RAST.CDS.4348 or ERR2221399.contigs.RAST.CDS.3477 or ERR2221399.contigs.RAST.CDS.3700 or ERR2221399.contigs.RAST.CDS.4932 | -
2-methylpropionyl-ACPmalonyl-[acyl-carrier-protein] C-acyltransferase (decarboxylating) | 2-methylpropionyl-ACP,isobutyryl-ACP + H+ + Malonyl-[acyl-carrier protein] → 4-methyl-3-oxo-pentanoyl-ACP + acyl carrier protein + CO2 | cytoplasm | 2.3.1.41 | ERR2221399.contigs.RAST.CDS.3479 and (ERR2221399.contigs.RAST.CDS.1784 or ERR2221399.contigs.RAST.CDS.3046 or ERR2221399.contigs.RAST.CDS.3475) | -
4-methyl-3-oxo-pentanoyl-ACPNADP+ oxidoreductase | 4-methyl-3-oxo-pentanoyl-ACP + H+ + NADPH ⇌ 4-methyl-3-hydroxy-pentanoyl-ACP + NADP+ | cytoplasm | 1.1.1.100 | ERR2221399.contigs.RAST.CDS.4348 or ERR2221399.contigs.RAST.CDS.3477 or ERR2221399.contigs.RAST.CDS.2820 or ERR2221399.contigs.RAST.CDS.3700 or ERR2221399.contigs.RAST.CDS.4932 or ERR2221399.contigs.RAST.CDS.1034 or ERR2221399.contigs.RAST.CDS.4649 or ERR2221399.contigs.RAST.CDS.224 or ERR2221399.contigs.RAST.CDS.3043 or ERR2221399.contigs.RAST.CDS.1788 or ERR2221399.contigs.RAST.CDS.2790 | -
3-methylbutanoyl-ACPmalonyl-[acyl-carrier-protein] C-acyltransferase (decarboxylating) | 3-methylbutanoyl-ACP,isovaleryl-ACP + H+ + Malonyl-[acyl-carrier protein] → 5-methyl-3-oxo-hexanoyl-ACP + acyl carrier protein + CO2 | cytoplasm | 2.3.1.41 | (ERR2221399.contigs.RAST.CDS.3046 or ERR2221399.contigs.RAST.CDS.3475 or ERR2221399.contigs.RAST.CDS.1784) and ERR2221399.contigs.RAST.CDS.3479 | -
5-methyl-3-oxo-hexanoyl-ACPNADP+ oxidoreductase | 5-methyl-3-oxo-hexanoyl-ACP + H+ + NADPH ⇌ 5-methyl-3-hydroxy-hexanoyl-ACP + NADP+ | cytoplasm | 1.1.1.100 | ERR2221399.contigs.RAST.CDS.4649 or ERR2221399.contigs.RAST.CDS.1034 or ERR2221399.contigs.RAST.CDS.2790 or ERR2221399.contigs.RAST.CDS.3043 or ERR2221399.contigs.RAST.CDS.1788 or ERR2221399.contigs.RAST.CDS.224 or ERR2221399.contigs.RAST.CDS.2820 or ERR2221399.contigs.RAST.CDS.3477 or ERR2221399.contigs.RAST.CDS.4348 or ERR2221399.contigs.RAST.CDS.3700 or ERR2221399.contigs.RAST.CDS.4932 | -
5-methyl-3-hydroxy-hexanoyl-ACP hydro-lyase | 5-methyl-3-hydroxy-hexanoyl-ACP → 5-methyl-trans-hex-2-enoyl-ACP + H2O | cytoplasm | 4.2.1.59 | - | -
5-methyl-trans-hex-2-enoyl-ACPNAD+ oxidoreductase (A-specific) | 5-methyl-trans-hex-2-enoyl-ACP + H+ + NADH → 5-methyl-hexanoyl-ACP + NAD+ | cytoplasm | 1.3.1.9 | ERR2221399.contigs.RAST.CDS.2491 | -
5-methyl-hexanoyl-ACPmalonyl-[acyl-carrier-protein] C-acyltransferase (decarboxylating) | 5-methyl-hexanoyl-ACP + H+ + Malonyl-[acyl-carrier protein] → 7-methyl-3-oxo-octanoyl-ACP + acyl carrier protein + CO2 | cytoplasm | 2.3.1.41 | (ERR2221399.contigs.RAST.CDS.3475 or ERR2221399.contigs.RAST.CDS.3046 or ERR2221399.contigs.RAST.CDS.1784) and ERR2221399.contigs.RAST.CDS.3479 | -
7-methyl-3-oxo-octanoyl-ACPNADP+ oxidoreductase | 7-methyl-3-oxo-octanoyl-ACP + H+ + NADPH ⇌ 7-methyl-3-hydroxy-octanoyl-ACP + NADP+ | cytoplasm | 1.1.1.100 | ERR2221399.contigs.RAST.CDS.2790 or ERR2221399.contigs.RAST.CDS.3043 or ERR2221399.contigs.RAST.CDS.1788 or ERR2221399.contigs.RAST.CDS.224 or ERR2221399.contigs.RAST.CDS.4649 or ERR2221399.contigs.RAST.CDS.1034 or ERR2221399.contigs.RAST.CDS.4932 or ERR2221399.contigs.RAST.CDS.3700 or ERR2221399.contigs.RAST.CDS.2820 or ERR2221399.contigs.RAST.CDS.3477 or ERR2221399.contigs.RAST.CDS.4348 | -
7-methyl-3-hydroxy-octanoyl-ACP hydro-lyase | 7-methyl-3-hydroxy-octanoyl-ACP → 7-methyl-trans-oct-2-enoyl-ACP + H2O | cytoplasm | 4.2.1.59 | - | -
7-methyl-trans-oct-2-enoyl-ACPNAD+ oxidoreductase (A-specific) | 7-methyl-trans-oct-2-enoyl-ACP + H+ + NADH → 7-methyl-octanoyl-ACP + NAD+ | cytoplasm | 1.3.1.9 | ERR2221399.contigs.RAST.CDS.2491 | -
7-methyl-octanoyl-ACPmalonyl-[acyl-carrier-protein] C-acyltransferase (decarboxylating) | 7-methyl-octanoyl-ACP + H+ + Malonyl-[acyl-carrier protein] → 9-methyl-3-oxo-decanoyl-ACP + acyl carrier protein + CO2 | cytoplasm | 2.3.1.41 | ERR2221399.contigs.RAST.CDS.3479 and (ERR2221399.contigs.RAST.CDS.1784 or ERR2221399.contigs.RAST.CDS.3046 or ERR2221399.contigs.RAST.CDS.3475) | -
9-methyl-3-oxo-decanoyl-ACPNADP+ oxidoreductase | 9-methyl-3-oxo-decanoyl-ACP + H+ + NADPH ⇌ 9-methyl-3-hydroxy-decanoyl-ACP + NADP+ | cytoplasm | 1.1.1.100 | ERR2221399.contigs.RAST.CDS.224 or ERR2221399.contigs.RAST.CDS.3043 or ERR2221399.contigs.RAST.CDS.1788 or ERR2221399.contigs.RAST.CDS.2790 or ERR2221399.contigs.RAST.CDS.1034 or ERR2221399.contigs.RAST.CDS.4649 or ERR2221399.contigs.RAST.CDS.3700 or ERR2221399.contigs.RAST.CDS.4932 or ERR2221399.contigs.RAST.CDS.4348 or ERR2221399.contigs.RAST.CDS.3477 or ERR2221399.contigs.RAST.CDS.2820 | -
9-methyl-3-hydroxy-decanoyl-ACP hydro-lyase | 9-methyl-3-hydroxy-decanoyl-ACP → 9-methyl-trans-dec-2-enoyl-ACP + H2O | cytoplasm | 4.2.1.59 | - | -
9-methyl-trans-dec-2-enoyl-ACPNAD+ oxidoreductase (A-specific) | 9-methyl-trans-dec-2-enoyl-ACP + H+ + NADH → 9-methyl-decanoyl-ACP + NAD+ | cytoplasm | 1.3.1.9 | ERR2221399.contigs.RAST.CDS.2491 | -
9-methyl-decanoyl-ACPmalonyl-[acyl-carrier-protein] C-acyltransferase (decarboxylating) | 9-methyl-decanoyl-ACP + H+ + Malonyl-[acyl-carrier protein] → 11-methyl-3-oxo-dodecanoyl-ACP + acyl carrier protein + CO2 | cytoplasm | 2.3.1.41 | (ERR2221399.contigs.RAST.CDS.1784 or ERR2221399.contigs.RAST.CDS.3046 or ERR2221399.contigs.RAST.CDS.3475) and ERR2221399.contigs.RAST.CDS.3479 | -
11-methyl-3-oxo-dodecanoyl-ACPNADP+ oxidoreductase | 11-methyl-3-oxo-dodecanoyl-ACP + H+ + NADPH ⇌ 11-methyl-3-hydroxy-dodecanoyl-ACP + NADP+ | cytoplasm | 1.1.1.100 | ERR2221399.contigs.RAST.CDS.4649 or ERR2221399.contigs.RAST.CDS.1034 or ERR2221399.contigs.RAST.CDS.1788 or ERR2221399.contigs.RAST.CDS.3043 or ERR2221399.contigs.RAST.CDS.2790 or ERR2221399.contigs.RAST.CDS.224 or ERR2221399.contigs.RAST.CDS.2820 or ERR2221399.contigs.RAST.CDS.4348 or ERR2221399.contigs.RAST.CDS.3477 or ERR2221399.contigs.RAST.CDS.3700 or ERR2221399.contigs.RAST.CDS.4932 | -
11-methyl-3-hydroxy-dodecanoyl-ACP hydro-lyase | 11-methyl-3-hydroxy-dodecanoyl-ACP → 11-methyl-trans-dodec-2-enoyl-ACP + H2O | cytoplasm | 4.2.1.59 | - | -
11-methyl-trans-dodec-2-enoyl-ACPNAD+ oxidoreductase (A-specific) | 11-methyl-trans-dodec-2-enoyl-ACP + H+ + NADH → 11-methyl-dodecanoyl-ACP + NAD+ | cytoplasm | 1.3.1.9 | ERR2221399.contigs.RAST.CDS.2491 | -
4-methyl-3-oxo-hexanoyl-ACPmalonyl-[acyl-carrier-protein] C-acyltransferase (decarboxylating) | 2-methylbutanoyl-ACP,2-methylbutyryl-ACP + H+ + Malonyl-[acyl-carrier protein] → 4-methyl-3-oxo-hexanoyl-ACP + acyl carrier protein + CO2 | cytoplasm | 2.3.1.41 | (ERR2221399.contigs.RAST.CDS.3046 or ERR2221399.contigs.RAST.CDS.3475 or ERR2221399.contigs.RAST.CDS.1784) and ERR2221399.contigs.RAST.CDS.3479 | -
4-methyl-3-oxo-hexanoyl-ACPNADP+ oxidoreductase | 4-methyl-3-oxo-hexanoyl-ACP + H+ + NADPH ⇌ 4-methyl-3-hydroxy-hexanoyl-ACP + NADP+ | cytoplasm | 1.1.1.100 | ERR2221399.contigs.RAST.CDS.3700 or ERR2221399.contigs.RAST.CDS.4932 or ERR2221399.contigs.RAST.CDS.3477 or ERR2221399.contigs.RAST.CDS.4348 or ERR2221399.contigs.RAST.CDS.2820 or ERR2221399.contigs.RAST.CDS.224 or ERR2221399.contigs.RAST.CDS.2790 or ERR2221399.contigs.RAST.CDS.3043 or ERR2221399.contigs.RAST.CDS.1788 or ERR2221399.contigs.RAST.CDS.1034 or ERR2221399.contigs.RAST.CDS.4649 | -

Subsystem: Fatty acid synthesis